Pathway: O-Antigen repeat unit biosynthesis - Peptacetobacter hiranonis
KEGG pathway phx00542
Organism: Peptacetobacter hiranonis (Prokaryotes > Bacteria > Clostridia > Peptacetobacter)
The steps and any description are KEGG's general ones. This genome's genes are matched to them by orthology.
Class: Metabolism > Glycan biosynthesis and metabolism

O-antigen is a repetitive glycan polymer synthesized as the most variable part in the lipopolysaccharide (LPS) biosynthesis (map00541). Structural diversity of O-antigen repeat units results from genetic diversity as summarized here for completely sequenced Escherichia coli genomes, many of which are for pathogenic strains.

Genes:
* mraY_2 (KGNDJEFE_00937): Phospho-N-acetylmuramoyl-pentapeptide-transferase [K02851; EC 2.7.8.33, 2.7.8.35]
